Valine, leucine and isoleucine degradation - Ephemeroptericola cinctiostellae
KEGG pathway hyf00280
Organism: Ephemeroptericola cinctiostellae (Prokaryotes > Bacteria > Betaproteobacteria > Ephemeroptericola)
Genes are placed on KEGG's reference pathway by orthology. The organism may not use every step.
Class: Metabolism > Amino acid metabolism

Reactions:
  Enzyme N6-(dihydrolipoyl)lysine => Enzyme N6-(lipoyl)lysine. Enzyme N6-(dihydrolipoyl)lysine + NAD+ <=> Enzyme N6-(lipoyl)lysine + NADH + H+ (R07618, EC 1.8.1.4). Catalysed by dihydrolipoyl dehydrogenase: lpdA (DTO96_100113), pdhD (DTO96_101558), lpd (DTO96_101683).
  2-Methylacetoacetyl-CoA => Propanoyl-CoA + Acetyl-CoA. Propanoyl-CoA + Acetyl-CoA <=> CoA + 2-Methylacetoacetyl-CoA (R00927, EC 2.3.1.16). Catalysed by acetyl-CoA acyltransferase: fadA (DTO96_100366).
  Acetyl-CoA <=> Acetoacetyl-CoA. 2 Acetyl-CoA <=> CoA + Acetoacetyl-CoA (R00238, EC 2.3.1.16, 2.3.1.9). Catalysed by acetyl-CoA C-acetyltransferase: bktB (DTO96_101550), phaA (DTO96_102204); acetyl-CoA acyltransferase: fadA.
  Acetoacetate <=> Acetoacetyl-CoA. Succinyl-CoA + Acetoacetate <=> Succinate + Acetoacetyl-CoA (R00410, EC 2.8.3.5). Catalysed by 3-oxoacid CoA-transferase subunit A: scoA (DTO96_102194); 3-oxoacid CoA-transferase subunit B: scoB (DTO96_102195).
  2-Methyl-3-oxopropanoate => Propanoyl-CoA. 2-Methyl-3-oxopropanoate + CoA + NAD+ <=> Propanoyl-CoA + CO2 + NADH + H+ (R00922, EC 1.2.1.27). Catalysed by malonate-semialdehyde dehydrogenase (acetylating) / methylmalonate-semialdehyde dehydrogenase: bauC (DTO96_101763).
  L-3-Aminoisobutanoate <=> (S)-Methylmalonate semialdehyde. L-Alanine + (S)-Methylmalonate semialdehyde <=> Pyruvate + L-3-Aminoisobutanoate (R04187, EC 2.6.1.18). Catalysed by beta-alanine--pyruvate transaminase: bauA (DTO96_101765).
